# Glycosylphosphatidylinositol (GPI)-anchor biosynthesis - Helobdella robusta
KEGG pathway hro00563
Organism: Helobdella robusta (Eukaryotes > Animals > other Protostomes > Annelids)
Derived from the reference map by orthology, which does not show that the pathway is active here.
Class: Metabolism > Glycan biosynthesis and metabolism

GPI-anchor remodeling (module M00983, complete in this genome)
1. C22970 => C22971. C22970 + H2O <=> C22971 + Hexadecanoic acid (R13398, EC 3.-.-.-). Catalysed by GPI inositol-deacylase: HELRODRAFT_181648, HELRODRAFT_189781.
2. C22971 => C22963. C22971 + H2O <=> C22963 + Ethanolamine phosphate (R13399, EC 3.1.-.-). Catalysed by ethanolamine phosphate phosphodiesterase: HELRODRAFT_189769.
3. C22963 => C22964. C22963 + H2O <=> C22964 + Unsaturated fatty acid (R13394, EC 3.1.1.-). Catalysed by post-GPI attachment to proteins factor 3: HELRODRAFT_95556.
4. C22964 => C22965. C22964 + Stearoyl-CoA <=> C22965 + CoA (R13396, EC 2.3.1.-). Catalysed by post-GPI attachment to proteins factor 2: HELRODRAFT_123698, HELRODRAFT_92277.

GPI-anchor biosynthesis, core oligosaccharide (module M00065, partly present)
1. 1-Phosphatidyl-D-myo-inositol => (GlcNAc)1 (Ino-P)1. UDP-N-acetyl-D-glucosamine + 1-Phosphatidyl-D-myo-inositol <=> UDP + G00143 (R05916, EC 2.4.1.198). Catalysed by phosphatidylinositol N-acetylglucosaminyltransferase subunit A: HELRODRAFT_72682; phosphatidylinositol N-acetylglucosaminyltransferase subunit H: HELRODRAFT_159565; phosphatidylinositol N-acetylglucosaminyltransferase subunit C: HELRODRAFT_78116; phosphatidylinositol N-acetylglucosaminyltransferase subunit Q: HELRODRAFT_112528; phosphatidylinositol N-acetylglucosaminyltransferase subunit P: HELRODRAFT_69512.
2. (GlcNAc)1 (Ino-P)1 => (GlcN)1 (Ino-P)1. G00143 + H2O <=> G00144 + Acetate (R05917, EC 3.5.1.89). Catalysed by N-acetylglucosaminylphosphatidylinositol deacetylase: HELRODRAFT_116956.
3. (GlcN)1 (Ino-P)1 => (GlcN)1 (Ino(acyl)-P)1. G00144 + Palmitoyl-CoA <=> G00145 + CoA (R05918, EC 2.3.-.-). Catalysed by glucosaminylphosphatidylinositol acyltransferase: HELRODRAFT_180178.
4. (GlcN)1 (Ino(acyl)-P)1 => (GlcN)1 (Ino(acyl)-P)1 (Man)1. Dolichyl phosphate D-mannose + G00145 <=> Dolichyl phosphate + G00146 (R05919, EC 2.4.1.-). Catalysed by GPI mannosyltransferase 1 subunit M: HELRODRAFT_157380.
5. (GlcN)1 (Ino(acyl)-P)1 (Man)1 <=> (GlcN)1 (Ino(acyl)-P)1 (Man)2. G00146 + Dolichyl phosphate D-mannose <=> G13128 + Dolichyl phosphate (R12350, EC 2.4.1.-). Catalysed by GPI mannosyltransferase 2: HELRODRAFT_85515.
6. (GlcN)1 (Ino(acyl)-P)1 (Man)2 <=> (GlcN)1 (Ino(acyl)-P)1 (Man)2 (EtN)1 (P)1. G13128 + Phosphatidylethanolamine <=> G00148 + 1,2-Diacyl-sn-glycerol (R12351, EC 2.7.-.-). Catalysed by GPI ethanolamine phosphate transferase 1: HELRODRAFT_108298.
7. (GlcN)1 (Ino(acyl)-P)1 (Man)2 (EtN)1 (P)1 => (GlcN)1 (Ino(acyl)-P)1 (Man)3 (EtN)1 (P)1. Dolichyl phosphate D-mannose + G00148 <=> Dolichyl phosphate + G00149 (R05922, EC 2.4.1.-). Catalysed by GPI mannosyltransferase 3: HELRODRAFT_189070.
8. (GlcN)1 (Ino(acyl)-P)1 (Man)3 (EtN)1 (P)1 => (GlcN)1 (Ino(acyl)-P)1 (Man)3 (EtN)2 (P)2. Phosphatidylethanolamine + G00149 <=> 1,2-Diacyl-sn-glycerol + G13044 (R08107, EC 2.7.-.-). Catalysed by GPI ethanolamine phosphate transferase 2/3 subunit F: HELRODRAFT_66403; GPI ethanolamine phosphate transferase 3 subunit O: HELRODRAFT_130545.
9. (GlcN)1 (Ino(acyl)-P)1 (Man)3 (EtN)2 (P)2 => (GlcN)1 (Ino(acyl)-P)1 (Man)3 (EtN)3 (P)3. Phosphatidylethanolamine + G13044 <=> 1,2-Diacyl-sn-glycerol + G13152 (R12702, EC 2.7.-.-). Catalysed by GPI ethanolamine phosphate transferase 2/3 subunit F: HELRODRAFT_66403; ethanolamine phosphate transferase 2 subunit G: HELRODRAFT_191962.

Further reactions
  Dolichyl phosphate D-mannose + (GlcN)1 (Ino(acyl)-P)1 (Man)3 (EtN)1 (P)1 => (GlcN)1 (Ino(acyl)-P)1 (Man)4 (EtN)1 (P)1. Dolichyl phosphate D-mannose + G00149 <=> Dolichyl phosphate + G00140 (R07129, EC 2.4.1.-). Catalysed by GPI mannosyltransferase 4: HELRODRAFT_169602.
  (GlcN)1 (Ino(acyl)-P)1 (Man)4 (EtN)1 (P)1 + Phosphatidylethanolamine => (GlcN)1 (Ino(acyl)-P)1 (Man)4 (EtN)2 (P)2. Phosphatidylethanolamine + G00140 <=> 1,2-Diacyl-sn-glycerol + G00141 (R05923, EC 2.7.-.-). Catalysed by GPI ethanolamine phosphate transferase 2/3 subunit F: HELRODRAFT_66403; GPI ethanolamine phosphate transferase 3 subunit O: HELRODRAFT_130545.
  (GlcN)1 (Ino(acyl)-P)1 (Man)4 (EtN)2 (P)2 + Phosphatidylethanolamine => (GlcN)1 (Ino(acyl)-P)1 (Man)4 (EtN)3 (P)3. Phosphatidylethanolamine + G00141 <=> 1,2-Diacyl-sn-glycerol + G00151 (R05924, EC 2.7.-.-). Catalysed by GPI ethanolamine phosphate transferase 2/3 subunit F: HELRODRAFT_66403; ethanolamine phosphate transferase 2 subunit G: HELRODRAFT_191962.
  C22972 => Hexadecanoic acid + C22966. C22972 + H2O <=> C22966 + Hexadecanoic acid (R12687, EC 3.-.-.-). Catalysed by GPI inositol-deacylase: HELRODRAFT_181648, HELRODRAFT_189781.
  C22966 => C22967. C22966 + H2O <=> C22967 + Unsaturated fatty acid (R13395, EC 3.1.1.-). Catalysed by post-GPI attachment to proteins factor 3: HELRODRAFT_95556.

Other genes on the map
  HELRODRAFT_64118: hypothetical protein [K05289]
  HELRODRAFT_115063: hypothetical protein [K05290]
  HELRODRAFT_169373: hypothetical protein [K05292]
  HELRODRAFT_187585: hypothetical protein [K05293]

Modules complete in this genome
  GPI-anchor remodeling (M00983)
